Beta-ketoadipate pathway in Streptomyces jumonjinensis

Class: Aromatic compound metabolism. Proteins placed by automatic annotation (unreviewed entries).

Sub-pathway: 5-oxo-4,5-dihydro-2-furylacetate from catechol
Step 3 of 3: muconolactone Delta-isomerase (EC 5.3.3.4). Genes: catC (FF041_27530, A0A646KN81)
  (S)-muconolactone = (4,5-dihydro-5-oxofuran-2-yl)-acetate [RHEA:12348]
